MapMan bin: Cell cycle organisation > cell cycle control > cyclin-dependent regulation > cyclin-dependent protein kinase inhibitor activities
Species: Gossypium hirsutum
Database: MapMan bin assignment (PLAZA 5.0)
Identifier: 13.1.1.3
Parent bin: Cell cycle organisation > cell cycle control > cyclin-dependent regulation
Child terms with annotated genes: Cell cycle organisation > cell cycle control > cyclin-dependent regulation > cyclin-dependent protein kinase inhibitor activities > inhibitor (KRP/ICK) (20); Cell cycle organisation > cell cycle control > cyclin-dependent regulation > cyclin-dependent protein kinase inhibitor activities > inhibitor (SIM) (54)

Cell cycle organisation > cell cycle control > cyclin-dependent regulation > cyclin-dependent protein kinase inhibitor activities > inhibitor (KRP/ICK) (20):
- Gohir.A01G006350
- Gohir.A03G190200
- Gohir.A05G316301
- Gohir.A08G194300
- Gohir.A09G204500
- Gohir.A09G204600
- Gohir.A10G092200
- Gohir.A11G191100
- Gohir.A12G070500
- Gohir.A13G039400
- Gohir.D01G006400
- Gohir.D02G210900
- Gohir.D05G316900
- Gohir.D08G212100
- Gohir.D09G198200
- Gohir.D09G198300
- Gohir.D10G096200
- Gohir.D11G197900
- Gohir.D12G088300
- Gohir.D13G037900

Cell cycle organisation > cell cycle control > cyclin-dependent regulation > cyclin-dependent protein kinase inhibitor activities > inhibitor (SIM) (54):
Gohir.D03G134100 Gohir.D04G121000 Gohir.A03G136100 Gohir.A01G222700 Gohir.A03G037600 Gohir.D12G149200 Gohir.A12G144600 Gohir.D02G000600 Gohir.A04G082200 Gohir.D05G072400 Gohir.A11G319650 Gohir.D01G118400 Gohir.A05G415801 Gohir.D11G328300 Gohir.A05G415501 Gohir.A05G094000 Gohir.A09G114100 Gohir.A09G156500 Gohir.D09G150300 Gohir.D04G021300 Gohir.A05G393600 Gohir.D01G212200 Gohir.A07G105600 Gohir.A02G000300 Gohir.D07G109600
Gohir.D12G122966 Gohir.D05G087300 Gohir.A04G083300 Gohir.D05G094500 Gohir.A05G069500 Gohir.A03G034200 Gohir.D07G127800 Gohir.A01G128800 Gohir.D10G086500 Gohir.D03G126300 Gohir.A05G084500 Gohir.A11G311600 Gohir.D04G057400 Gohir.D07G102400 Gohir.A10G102300 Gohir.D11G338901 Gohir.D04G122000 Gohir.A12G119150 Gohir.D09G151850 Gohir.A09G154800 Gohir.A10G220850 Gohir.D10G233116 Gohir.A07G098000 Gohir.D09G028600 Gohir.A09G029100
Gohir.D02G159400 Gohir.D09G110700 Gohir.D05G291900 Gohir.A05G290700
